A KEGG organism pathway
Organism: Schistosoma mansoni (Eukaryotes > Animals > other Protostomes > Flatworms)
The steps and any description are KEGG's general ones. This genome's genes are matched to them by orthology.

[Reaction sequence 1]
Step 1: beta-D-Glucose 6-phosphate => D-Glucono-1,5-lactone 6-phosphate. beta-D-Glucose 6-phosphate + NADP+ <=> D-Glucono-1,5-lactone 6-phosphate + NADPH + H+ (R02736, EC 1.1.1.363, 1.1.1.49). Catalysed by glucose-6-phosphate 1-dehydrogenase: Smp_052810. Alternatively: beta-D-Glucose 6-phosphate + NAD+ <=> D-Glucono-1,5-lactone 6-phosphate + NADH + H+ (R10907, EC 1.1.1.363). Catalysed by glucose-6-phosphate 1-dehydrogenase: Smp_052810.
Step 2: D-Glucono-1,5-lactone 6-phosphate => 6-Phospho-D-gluconate. D-Glucono-1,5-lactone 6-phosphate + H2O <=> 6-Phospho-D-gluconate (R02035, EC 3.1.1.31). Catalysed by 6-phosphogluconolactonase: Smp_081460.1.
Step 3: 6-Phospho-D-gluconate => D-Ribulose 5-phosphate. 6-Phospho-D-gluconate + NADP+ <=> D-Ribulose 5-phosphate + CO2 + NADPH + H+ (R01528, EC 1.1.1.44). Catalysed by 6-phosphogluconate dehydrogenase: Smp_071840. Alternatively: 6-Phospho-D-gluconate + NAD+ <=> D-Ribulose 5-phosphate + CO2 + NADH + H+ (R10221, EC 1.1.1.343). Catalysed by 6-phosphogluconate dehydrogenase: Smp_071840.
Step 4: D-Ribulose 5-phosphate <=> D-Xylulose 5-phosphate (R01529, EC 5.1.3.1). Catalysed by ribulose-phosphate 3-epimerase: Smp_104580.
Step 5: From the product of step 3: D-Ribulose 5-phosphate <=> D-Ribose 5-phosphate. D-Ribose 5-phosphate <=> D-Ribulose 5-phosphate (R01056, EC 5.3.1.6). Catalysed by ribose 5-phosphate isomerase A: Smp_148770.
Step 6: D-Ribose 5-phosphate + D-Xylulose 5-phosphate <=> Sedoheptulose 7-phosphate + D-Glyceraldehyde 3-phosphate. Sedoheptulose 7-phosphate + D-Glyceraldehyde 3-phosphate <=> D-Ribose 5-phosphate + D-Xylulose 5-phosphate (R01641, EC 2.2.1.1). Catalysed by transketolase: Smp_059790.1.
Step 7: Sedoheptulose 7-phosphate + D-Glyceraldehyde 3-phosphate <=> D-Erythrose 4-phosphate + D-Fructose 6-phosphate (R08575, EC 2.2.1.2). Catalysed by transaldolase: Smp_070600.
Step 8: D-Erythrose 4-phosphate + D-Xylulose 5-phosphate <=> D-Fructose 6-phosphate + D-Glyceraldehyde 3-phosphate. D-Fructose 6-phosphate + D-Glyceraldehyde 3-phosphate <=> D-Erythrose 4-phosphate + D-Xylulose 5-phosphate (R01067, EC 2.2.1.1). Catalysed by transketolase: Smp_059790.1.
Step 9: D-Fructose 6-phosphate <=> alpha-D-Glucose 6-phosphate. alpha-D-Glucose 6-phosphate <=> D-Fructose 6-phosphate (R13199, EC 5.3.1.9). Catalysed by glucose-6-phosphate isomerase: Smp_022400.
Step 10: alpha-D-Glucose 6-phosphate <=> beta-D-Glucose 6-phosphate (R02739, EC 5.3.1.9). Catalysed by glucose-6-phosphate isomerase: Smp_022400.

[Further reactions]
D-Fructose 6-phosphate => D-Fructose 1,6-bisphosphate. ATP + D-Fructose 6-phosphate <=> ADP + D-Fructose 1,6-bisphosphate (R00756, EC 2.7.1.11). Catalysed by 6-phosphofructokinase 1: Smp_043670.1.
D-Fructose 1,6-bisphosphate <=> D-Glyceraldehyde 3-phosphate. D-Fructose 1,6-bisphosphate <=> Glycerone phosphate + D-Glyceraldehyde 3-phosphate (R01068, EC 4.1.2.13). Catalysed by fructose-bisphosphate aldolase, class I: Smp_042160.1.
D-Ribose 5-phosphate <=> 5-Phospho-alpha-D-ribose 1-diphosphate. ATP + D-Ribose 5-phosphate <=> AMP + 5-Phospho-alpha-D-ribose 1-diphosphate (R01049, EC 2.7.6.1). Catalysed by ribose-phosphate pyrophosphokinase: Smp_022090.
D-Fructose 1,6-bisphosphate => D-Fructose 6-phosphate. D-Fructose 1,6-bisphosphate + H2O <=> D-Fructose 6-phosphate + Orthophosphate (R00762, EC 3.1.3.11). Catalysed by fructose-1,6-bisphosphatase I: Smp_097370.
alpha-D-Glucose 6-phosphate <=> beta-D-Fructose 6-phosphate (R02740, EC 5.3.1.9). Catalysed by glucose-6-phosphate isomerase: Smp_022400.
D-Gluconic acid => 6-Phospho-D-gluconate. ATP + D-Gluconic acid <=> ADP + 6-Phospho-D-gluconate (R01737, EC 2.7.1.12). Catalysed by gluconokinase: Smp_018500.
D-Ribose <=> D-Ribose 5-phosphate. ATP + D-Ribose <=> ADP + D-Ribose 5-phosphate (R01051, EC 2.7.1.15). Catalysed by ribokinase: Smp_044850.
alpha-D-Ribose 1-phosphate <=> D-Ribose 5-phosphate (R01057, EC 5.4.2.2, 5.4.2.7). Catalysed by phosphoglucomutase: Smp_180530.1; phosphoglucomutase / phosphopentomutase: Smp_085150.
2-Deoxy-D-ribose 1-phosphate <=> 2-Deoxy-D-ribose 5-phosphate (R02749, EC 5.4.2.7). Catalysed by phosphoglucomutase / phosphopentomutase: Smp_085150.
2-Deoxy-D-ribose 5-phosphate <=> D-Glyceraldehyde 3-phosphate. 2-Deoxy-D-ribose 5-phosphate <=> D-Glyceraldehyde 3-phosphate + Acetaldehyde (R01066, EC 4.1.2.4). Catalysed by deoxyribose-phosphate aldolase: Smp_141970.
Deoxyribose <=> 2-Deoxy-D-ribose 5-phosphate. 2-Deoxy-D-ribose 5-phosphate + ADP <=> Deoxyribose + ATP (R02750, EC 2.7.1.15). Catalysed by ribokinase: Smp_044850.

[Compounds on the reference map, across all species]
Pyruvate; D-Glucose; D-Fructose 6-phosphate; D-Ribose 5-phosphate; D-Glyceraldehyde 3-phosphate; 5-Phospho-alpha-D-ribose 1-diphosphate; D-Ribose; 3-Phospho-D-glycerate; D-Glucono-1,5-lactone; D-Ribulose 5-phosphate; 2-Dehydro-3-deoxy-D-gluconate; beta-D-Glucose; D-Xylulose 5-phosphate; D-Gluconic acid; D-Glycerate; D-Erythrose 4-phosphate; 6-Phospho-D-gluconate; D-Fructose 1,6-bisphosphate; D-Glyceraldehyde; alpha-D-Ribose 1-phosphate; 2-Phospho-D-glycerate; alpha-D-Glucose 6-phosphate; 2-Deoxy-D-ribose 1-phosphate; 2-Deoxy-D-ribose 5-phosphate; D-Ribose 1,5-bisphosphate; beta-D-Glucose 6-phosphate; D-Ribulose 1,5-bisphosphate; 6-Phospho-2-dehydro-D-gluconate; D-Glucono-1,5-lactone 6-phosphate; Deoxyribose; Sedoheptulose; 2-Amino-2-deoxy-D-gluconate; 2-Dehydro-3-deoxy-6-phospho-D-gluconate; Sedoheptulose 7-phosphate; D-arabino-Hex-3-ulose 6-phosphate; 2-Keto-D-gluconic acid; D-Glucosaminate-6-phosphate

The pathway described above: Pentose phosphate pathway - Schistosoma mansoni
KEGG pathway smm00030
Class: Metabolism > Carbohydrate metabolism

The pentose phosphate pathway is a process of glucose turnover that produces NADPH as reducing equivalents and pentoses as essential parts of nucleotides. There are two different phases in the pathway. One is irreversible oxidative phase in which glucose-6P is converted to ribulose-5P by oxidative decarboxylation, and NADPH is generated. The other is reversible non-oxidative phase in which phosphorylated sugars are interconverted to generate xylulose-5P, ribulose-5P, and ribose-5P. Phosphoribosyl pyrophosphate (PRPP) formed from ribose-5P is an activated compound used in the biosynthesis of histidine and purine/pyrimidine nucleotides. This pathway map also shows the Entner-Doudoroff pathway where 6-P-gluconate is dehydrated and then cleaved into pyruvate and glyceraldehyde-3P.

[Modules complete in this genome]
Pentose phosphate pathway (Pentose phosphate cycle) (M00004)
PRPP biosynthesis, ribose-5P => PRPP (M00005)
Pentose phosphate pathway, oxidative phase, glucose-6P => ribulose-5P (M00006)
Pentose phosphate pathway, non-oxidative phase, fructose-6P => ribose-5P (M00007)

[Related pathways]
Glycolysis / Gluconeogenesis; Pentose and glucuronate interconversions; Galactose metabolism; Purine metabolism; Pyrimidine metabolism; Histidine metabolism; Glyoxylate and dicarboxylate metabolism; Vitamin B6 metabolism
